One subsystem of AGORA2 Enterobacter ludwigii UW5, a genome-scale metabolic model of Enterobacter ludwigii UW5, version 2.01: 190 reactions and 28 genes (part 1 of 2).

- 14-methyl-hexa-decanoyl-ACP + Coenzyme A <-> acyl carrier protein + fa12coa,Anteiso-C17:0 CoA Anteisoheptadecanoyl-CoA in the cytosol. 14-methyl-hexa-decanoyl-ACP[acyl-carrier-protein] transferase (EC 2.3.1.180), encoded by Enterobacter_ludwigii_UW5__.RAST.CDS.17 or Enterobacter_ludwigii_UW5__.RAST.CDS.2149.
- 2-methylbutanoyl-CoA(4-) + acyl carrier protein <-> 2-methylbutanoyl-ACP,2-methylbutyryl-ACP + Coenzyme A in the cytosol. 2-methylbutanoyl-CoA[acyl-carrier-protein] transferase (EC 2.3.1.180), encoded by Enterobacter_ludwigii_UW5__.RAST.CDS.2149 or Enterobacter_ludwigii_UW5__.RAST.CDS.17.
- 12-methyl-tetra-decanoyl-ACP + Coenzyme A <-> acyl carrier protein + fa4coa,Anteiso-C15:0 CoA Anteisopentadecanoyl-CoA in the cytosol. 12-methyl-tetra-decanoyl-ACP[acyl-carrier-protein] transferase (EC 2.3.1.180), encoded by Enterobacter_ludwigii_UW5__.RAST.CDS.2149 or Enterobacter_ludwigii_UW5__.RAST.CDS.17.
- acyl carrier protein + isobutyryl-CoA(4-) <-> 2-methylpropionyl-ACP,isobutyryl-ACP + Coenzyme A in the cytosol. 2-methylpropionyl-CoA[acyl-carrier-protein] transferase (EC 2.3.1.180), encoded by Enterobacter_ludwigii_UW5__.RAST.CDS.2149 or Enterobacter_ludwigii_UW5__.RAST.CDS.17.
- 14-methyl-pentadecanoyl-ACP + Coenzyme A <-> acyl carrier protein + fa6coa,Iso-C16:0 CoA Isohexadecanoyl-CoA in the cytosol. 14-methyl-pentadecanoyl-ACP[acyl-carrier-protein] transferase (EC 2.3.1.180), encoded by Enterobacter_ludwigii_UW5__.RAST.CDS.2149 or Enterobacter_ludwigii_UW5__.RAST.CDS.17.
- 15-methyl-hexa-decanoyl-ACP + Coenzyme A <-> acyl carrier protein + fa11coa, Iso-C17:0 CoA Isoheptadecanoyl-CoA in the cytosol. 15-methyl-hexa-decanoyl-ACP[acyl-carrier-protein] transferase (EC 2.3.1.180), encoded by Enterobacter_ludwigii_UW5__.RAST.CDS.2149 or Enterobacter_ludwigii_UW5__.RAST.CDS.17.
- 13-methyl-tetra-decanoyl-ACP + Coenzyme A <-> acyl carrier protein + fa3coa,Iso-C15:0 CoA Isopentadecanoyl-CoA in the cytosol. 13-methyl-tetra-decanoyl-ACP[acyl-carrier-protein] transferase (EC 2.3.1.180), encoded by Enterobacter_ludwigii_UW5__.RAST.CDS.17 or Enterobacter_ludwigii_UW5__.RAST.CDS.2149.
- 12-methyl-tridecanoyl-ACP + Coenzyme A <-> acyl carrier protein + fa1coa,Iso-C14:0 CoA Isotetradecanoyl-CoA in the cytosol. 12-methyl-tridecanoyl-ACP[acyl-carrier-protein] transferase (EC 2.3.1.180), encoded by Enterobacter_ludwigii_UW5__.RAST.CDS.17 or Enterobacter_ludwigii_UW5__.RAST.CDS.2149.
- acyl carrier protein + Isovaleryl-CoA <-> 3-methylbutanoyl-ACP,isovaleryl-ACP + Coenzyme A in the cytosol. 3-methylbutanoyl-CoA[acyl-carrier-protein] transferase (EC 2.3.1.180), encoded by Enterobacter_ludwigii_UW5__.RAST.CDS.2149 or Enterobacter_ludwigii_UW5__.RAST.CDS.17.
- Coenzyme A + Palmitoyl-ACP (n-C16:0ACP) <-> acyl carrier protein + Palmitoyl-CoA (n-C16:0CoA) in the cytosol. hexadecanoyl-ACP[acyl-carrier-protein] transferase (EC 2.3.1.180), encoded by Enterobacter_ludwigii_UW5__.RAST.CDS.2149 or Enterobacter_ludwigii_UW5__.RAST.CDS.17.
- Coenzyme A + Octadecanoyl-ACP (n-C18:0ACP) <-> acyl carrier protein + Stearoyl-CoA (n-C18:0CoA) in the cytosol. stearyl-ACP[acyl-carrier-protein] transferase (EC 2.3.1.180), encoded by Enterobacter_ludwigii_UW5__.RAST.CDS.17 or Enterobacter_ludwigii_UW5__.RAST.CDS.2149.
- Coenzyme A + Myristoyl-ACP (n-C14:0ACP) <-> acyl carrier protein + Tetradecanoyl-CoA (n-C14:0CoA) in the cytosol. tetradecanoyl-ACP[acyl-carrier-protein] transferase (EC 2.3.1.180), encoded by Enterobacter_ludwigii_UW5__.RAST.CDS.17 or Enterobacter_ludwigii_UW5__.RAST.CDS.2149.
- 1-tetradecanoyl-sn-glycerol 3-phosphate + Tetradecanoyl-CoA (n-C14:0CoA) -> Coenzyme A + 1,2-ditetradecanoyl-sn-glycerol 3-phosphate in the cytosol. myristoyl-1-acylglycerol-3-phosphate O-acyltransferase (EC 2.3.1.51), encoded by Enterobacter_ludwigii_UW5__.RAST.CDS.4332.
- CTP + proton + 1,2-ditetradecanoyl-sn-glycerol 3-phosphate -> CDP-1,2-ditetradecanoylglycerol + Diphosphate in the cytosol. CDP-diacylglycerol synthetase (n-C14:0) (EC 2.7.7.41), encoded by Enterobacter_ludwigii_UW5__.RAST.CDS.1183.
- CDP-1,2-ditetradecanoylglycerol + Water -> CMP + 2 proton + 1,2-ditetradecanoyl-sn-glycerol 3-phosphate in the cytosol. CDP-Diacylglycerol pyrophostatase (n-C14:0) (EC 3.6.1.26), encoded by Enterobacter_ludwigii_UW5__.RAST.CDS.309.
- CDP-1,2-ditetradecanoylglycerol + Glycerol 3-phosphate -> CMP + proton + Phosphatidylglycerophosphate (ditetradecanoyl, n-C14:0) in the cytosol. Phosphatidylglycerol synthase (n-C14:0) (EC 2.7.8.5), encoded by Enterobacter_ludwigii_UW5__.RAST.CDS.3298.
- Water + Phosphatidylglycerophosphate (ditetradecanoyl, n-C14:0) -> Phosphatidylglycerol (ditetradecanoyl, n-C14:0) + hydrogenphosphate in the cytosol. phosphatidylglycerol phosphate phosphatase (n-C14:0) (EC 3.1.3.27), encoded by Enterobacter_ludwigii_UW5__.RAST.CDS.2944.
- 2 Phosphatidylglycerol (ditetradecanoyl, n-C14:0) <-> cardiolipin (tetratetradecanoyl, n-C14:0) + Glycerol in the cytosol. myristoyl-cardiolipin synthase (EC 2.7.8.-), encoded by Enterobacter_ludwigii_UW5__.RAST.CDS.3027 or Enterobacter_ludwigii_UW5__.RAST.CDS.1778.
- 2 Phosphatidylglycerol (dihexadecanoyl, n-C16:0) <-> cardiolipin (tetrahexadecanoyl, n-C16:0) + Glycerol in the cytosol. palmitoyl-cardiolipin synthase (EC 2.7.8.-), encoded by Enterobacter_ludwigii_UW5__.RAST.CDS.3027 or Enterobacter_ludwigii_UW5__.RAST.CDS.1778.
- 2 Phosphatidylglycerol (dioctadecanoyl, n-C18:0) <-> cardiolipin (tetraoctadecanoyl, n-C18:0) + Glycerol in the cytosol. stearoyl-cardiolipin synthase (EC 2.7.8.-), encoded by Enterobacter_ludwigii_UW5__.RAST.CDS.1778 or Enterobacter_ludwigii_UW5__.RAST.CDS.3027.
- 2 Phosphatidylglycerol (12-methyl-tetradecanoyl, anteiso-C15) <-> cardiolipin (12-methyl-tetradecanoyl, anteiso-C15) + Glycerol in the cytosol. anteisopentadecanoyl-cardiolipin synthase (EC 2.7.8.-), encoded by Enterobacter_ludwigii_UW5__.RAST.CDS.1778 or Enterobacter_ludwigii_UW5__.RAST.CDS.3027.
- 2 Phosphatidylglycerol (14-methyl-hexadecanoyl, anteiso-C17) <-> cardiolipin (14-methyl-hexadecanoyl, anteiso-C17) + Glycerol in the cytosol. anteisoheptadecanoyl-cardiolipin synthase (EC 2.7.8.-), encoded by Enterobacter_ludwigii_UW5__.RAST.CDS.3027 or Enterobacter_ludwigii_UW5__.RAST.CDS.1778.
- 2 Phosphatidylglycerol (12-methyltridecanoyl, iso-C14) <-> cardiolipin (12-methyl-tridecanoyl, iso-C14) + Glycerol in the cytosol. isotetradecanoyl-cardiolipin synthase (EC 2.7.8.-), encoded by Enterobacter_ludwigii_UW5__.RAST.CDS.3027 or Enterobacter_ludwigii_UW5__.RAST.CDS.1778.
- 2 Phosphatidylglycerol (13-methyltetradecanoyl, iso-C15) <-> cardiolipin (13-methyl-tetradecanoyl, iso-C15) + Glycerol in the cytosol. isopentadecanoyl-cardiolipin synthase (EC 2.7.8.-), encoded by Enterobacter_ludwigii_UW5__.RAST.CDS.1778 or Enterobacter_ludwigii_UW5__.RAST.CDS.3027.
- 2 Phosphatidylglycerol (14-methylpentadecanoyl, iso-C16) <-> cardiolipin (14-methyl-pentadecanoyl, iso-C16) + Glycerol in the cytosol. isohexadecanoyl-cardiolipin synthase (EC 2.7.8.-), encoded by Enterobacter_ludwigii_UW5__.RAST.CDS.1778 or Enterobacter_ludwigii_UW5__.RAST.CDS.3027.
- 2 Phosphatidylglycerol (15-methyl-hexadecanoyl, iso-C17) <-> cardiolipin (15-methyl-hexadecanoyl, iso-C17) + Glycerol in the cytosol. isoheptadecanoyl-cardiolipin synthase (EC 2.7.8.-), encoded by Enterobacter_ludwigii_UW5__.RAST.CDS.3027 or Enterobacter_ludwigii_UW5__.RAST.CDS.1778.
- Glycerol + Nicotinamide adenine dinucleotide -> glycerone + proton + Nicotinamide adenine dinucleotide - reduced in the cytosol. Glycerol dehydrogenase (EC 1.1.1.6), encoded by Enterobacter_ludwigii_UW5__.RAST.CDS.285 or Enterobacter_ludwigii_UW5__.RAST.CDS.1627.
- ATP + glycerone -> ADP + Dihydroxyacetone phosphate + proton in the cytosol. dihydroxyacetone kinase (EC 2.7.1.29), encoded by Enterobacter_ludwigii_UW5__.RAST.CDS.4554.
- Dihydroxyacetone phosphate + Water -> glycerone + hydrogenphosphate in the cytosol. Alkaline Phosphatase (EC 3.1.3.1), encoded by Enterobacter_ludwigii_UW5__.RAST.CDS.1302.
- Glycerol 3-phosphate + Nicotinamide adenine dinucleotide <-> Dihydroxyacetone phosphate + proton + Nicotinamide adenine dinucleotide - reduced in the cytosol. Glycerol-3-Phosphate Dehydrogenase (NAD) (EC 1.1.1.94), encoded by Enterobacter_ludwigii_UW5__.RAST.CDS.534.
- ATP + Glycerol -> ADP + Glycerol 3-phosphate + proton in the cytosol. Glycerol Kinase (EC 2.7.1.30), encoded by Enterobacter_ludwigii_UW5__.RAST.CDS.302.
- Dodecanoyl-ACP (n-C12:0ACP) + Glycerol 3-phosphate -> 1-acyl-sn-glycerol 3-phosphate(2-) + acyl carrier protein in the cytosol. glycerol-3-phosphate acyltransferase (C12:0) (EC 2.3.1.15), encoded by Enterobacter_ludwigii_UW5__.RAST.CDS.664 or (Enterobacter_ludwigii_UW5__.RAST.CDS.4368 and Enterobacter_ludwigii_UW5__.RAST.CDS.2147).
- 1-acyl-sn-glycerol 3-phosphate(2-) + Dodecanoyl-ACP (n-C12:0ACP) -> acyl carrier protein + 1,2-didodecanoyl-sn-glycerol 3-phosphate in the cytosol. 1-tetradecanoyl-sn-glycerol 3-phosphate O-acyltransferase (n-C12:0) (EC 2.3.1.51), encoded by Enterobacter_ludwigii_UW5__.RAST.CDS.4332.
- CTP + proton + 1,2-didodecanoyl-sn-glycerol 3-phosphate -> CDP-1,2-didodecanoylglycerol + Diphosphate in the cytosol. CDP-diacylglycerol synthetase (n-C12:0) (EC 2.7.7.41), encoded by Enterobacter_ludwigii_UW5__.RAST.CDS.1183.
- CDP-1,2-didodecanoylglycerol + Water -> CMP + 2 proton + 1,2-didodecanoyl-sn-glycerol 3-phosphate in the cytosol. CDP-Diacylglycerol pyrophostatase (n-C12:0) (EC 3.6.1.26), encoded by Enterobacter_ludwigii_UW5__.RAST.CDS.309.
- CDP-1,2-didodecanoylglycerol + Glycerol 3-phosphate -> CMP + proton + Phosphatidylglycerophosphate (didodecanoyl, n-C12:0) in the cytosol. Phosphatidylglycerol synthase (n-C12:0) (EC 2.7.8.5), encoded by Enterobacter_ludwigii_UW5__.RAST.CDS.3298.
- Water + Phosphatidylglycerophosphate (didodecanoyl, n-C12:0) -> Phosphatidylglycerol (didodecanoyl, n-C12:0) + hydrogenphosphate in the cytosol. phosphatidylglycerol phosphate phosphatase (n-C14:0) (EC 3.1.3.27), encoded by Enterobacter_ludwigii_UW5__.RAST.CDS.2944.
- CDP-1,2-didodecanoylglycerol + L-serine -> CMP + proton + phosphatidylserine (didodecanoyl, n-C12:0) in the cytosol. Phosphatidylserine syntase (n-C12:0) (EC 2.7.8.8), encoded by Enterobacter_ludwigii_UW5__.RAST.CDS.3913.
- proton + phosphatidylserine (didodecanoyl, n-C12:0) -> Carbon dioxide + phosphatidylethanolamine (didodecanoyl, n-C12:0) in the cytosol. Phosphatidylserine decarboxylase (n-C12:0) (EC 4.1.1.65), encoded by Enterobacter_ludwigii_UW5__.RAST.CDS.769.
- 1-acyl-sn-glycerol 3-phosphate(2-) + Water -> laurate + Glycerol 3-phosphate + proton in the cytosol. Lysophospholipase L1 (2-acylglycerophosphotidate, n-C12:0) (EC 3.1.1.5), encoded by Enterobacter_ludwigii_UW5__.RAST.CDS.3417 or Enterobacter_ludwigii_UW5__.RAST.CDS.222.
- Glycerol 3-phosphate + Myristoyl-ACP (n-C14:0ACP) -> 1-tetradecanoyl-sn-glycerol 3-phosphate + acyl carrier protein in the cytosol. glycerol-3-phosphate acyltransferase (C14:0) (EC 2.3.1.15), encoded by Enterobacter_ludwigii_UW5__.RAST.CDS.664 or (Enterobacter_ludwigii_UW5__.RAST.CDS.4368 and Enterobacter_ludwigii_UW5__.RAST.CDS.2147).
- 1-tetradecanoyl-sn-glycerol 3-phosphate + Myristoyl-ACP (n-C14:0ACP) -> acyl carrier protein + 1,2-ditetradecanoyl-sn-glycerol 3-phosphate in the cytosol. 1-tetradecanoyl-sn-glycerol 3-phosphate O-acyltransferase (n-C14:0) (EC 2.3.1.51), encoded by Enterobacter_ludwigii_UW5__.RAST.CDS.4332.
- 1-tetradecanoyl-sn-glycerol 3-phosphate + Water -> Glycerol 3-phosphate + proton + tetradecanoate (n-C14:0) in the cytosol. Lysophospholipase L1 (2-acylglycerophosphotidate, n-C14:0) (EC 3.1.1.5), encoded by Enterobacter_ludwigii_UW5__.RAST.CDS.3417 or Enterobacter_ludwigii_UW5__.RAST.CDS.222.
- Glycerol 3-phosphate + cis-tetradec-7-enoyl-[acyl-carrier protein] (n-C14:1) -> 1-tetradec-7-enoyl-sn-glycerol 3-phosphate + acyl carrier protein in the cytosol. glycerol-3-phosphate acyltransferase (C14:1) (EC 2.3.1.15), encoded by Enterobacter_ludwigii_UW5__.RAST.CDS.664 or (Enterobacter_ludwigii_UW5__.RAST.CDS.2147 and Enterobacter_ludwigii_UW5__.RAST.CDS.4368).
- 1-tetradec-7-enoyl-sn-glycerol 3-phosphate + cis-tetradec-7-enoyl-[acyl-carrier protein] (n-C14:1) -> acyl carrier protein + 1,2-ditetradec-7-enoyl-sn-glycerol 3-phosphate in the cytosol. 1-tetradec-7-enoyl-sn-glycerol 3-phosphate O-acyltransferase (n-C14:1) (EC 2.3.1.51), encoded by Enterobacter_ludwigii_UW5__.RAST.CDS.4332.
- CTP + proton + 1,2-ditetradec-7-enoyl-sn-glycerol 3-phosphate -> CDP-1,2-ditetradec-7-enoylglycerol + Diphosphate in the cytosol. CDP-diacylglycerol synthetase (n-C14:1) (EC 2.7.7.41), encoded by Enterobacter_ludwigii_UW5__.RAST.CDS.1183.
- CDP-1,2-ditetradec-7-enoylglycerol + Water -> CMP + 2 proton + 1,2-ditetradec-7-enoyl-sn-glycerol 3-phosphate in the cytosol. CDP-Diacylglycerol pyrophostatase (n-C14:1) (EC 3.6.1.26), encoded by Enterobacter_ludwigii_UW5__.RAST.CDS.309.
- CDP-1,2-ditetradec-7-enoylglycerol + Glycerol 3-phosphate -> CMP + proton + Phosphatidylglycerophosphate (ditetradec-7-enoyl, n-C14:1) in the cytosol. Phosphatidylglycerol synthase (n-C14:1) (EC 2.7.8.5), encoded by Enterobacter_ludwigii_UW5__.RAST.CDS.3298.
- Water + Phosphatidylglycerophosphate (ditetradec-7-enoyl, n-C14:1) -> Phosphatidylglycerol (ditetradec-7-enoyl, n-C14:1) + hydrogenphosphate in the cytosol. phosphatidylglycerol phosphate phosphatase (n-C14:1) (EC 3.1.3.27), encoded by Enterobacter_ludwigii_UW5__.RAST.CDS.2944.
- CDP-1,2-ditetradec-7-enoylglycerol + L-serine -> CMP + proton + phosphatidylserine (ditetradec-7-enoyl, n-C14:1) in the cytosol. Phosphatidylserine syntase (n-C14:1) (EC 2.7.8.8), encoded by Enterobacter_ludwigii_UW5__.RAST.CDS.3913.
- proton + phosphatidylserine (ditetradec-7-enoyl, n-C14:1) -> Carbon dioxide + phosphatidylethanolamine (ditetradec-7-enoyl, n-C14:1) in the cytosol. Phosphatidylserine decarboxylase (n-C14:1) (EC 4.1.1.65), encoded by Enterobacter_ludwigii_UW5__.RAST.CDS.769.
- 1-tetradec-7-enoyl-sn-glycerol 3-phosphate + Water -> Glycerol 3-phosphate + proton + tetradecenoate (n-C14:1) in the cytosol. Lysophospholipase L1 (2-acylglycerophosphotidate, n-C14:1) (EC 3.1.1.5), encoded by Enterobacter_ludwigii_UW5__.RAST.CDS.3417 or Enterobacter_ludwigii_UW5__.RAST.CDS.222.
- Glycerol 3-phosphate + Palmitoyl-ACP (n-C16:0ACP) -> 1-hexadecanoyl-sn-glycerol 3-phosphate + acyl carrier protein in the cytosol. glycerol-3-phosphate acyltransferase (C16:0) (EC 2.3.1.15), encoded by Enterobacter_ludwigii_UW5__.RAST.CDS.664 or (Enterobacter_ludwigii_UW5__.RAST.CDS.2147 and Enterobacter_ludwigii_UW5__.RAST.CDS.4368).
- 1-hexadecanoyl-sn-glycerol 3-phosphate + Palmitoyl-CoA (n-C16:0CoA) -> Coenzyme A + 1,2-dihexadecanoyl-sn-glycerol 3-phosphate in the cytosol. palmitoyl-1-acylglycerol-3-phosphate O-acyltransferase (EC 2.3.1.51), encoded by Enterobacter_ludwigii_UW5__.RAST.CDS.4332.
- CTP + proton + 1,2-dihexadecanoyl-sn-glycerol 3-phosphate -> CDP-1,2-dihexadecanoylglycerol + Diphosphate in the cytosol. CDP-diacylglycerol synthetase (n-C16:0) (EC 2.7.7.41), encoded by Enterobacter_ludwigii_UW5__.RAST.CDS.1183.
- CDP-1,2-dihexadecanoylglycerol + Water -> CMP + 2 proton + 1,2-dihexadecanoyl-sn-glycerol 3-phosphate in the cytosol. CDP-Diacylglycerol pyrophostatase (n-C16:0) (EC 3.6.1.26), encoded by Enterobacter_ludwigii_UW5__.RAST.CDS.309.
- CDP-1,2-dihexadecanoylglycerol + Glycerol 3-phosphate -> CMP + proton + Phosphatidylglycerophosphate (dihexadecanoyl, n-C16:0) in the cytosol. Phosphatidylglycerol synthase (n-C16:0) (EC 2.7.8.5), encoded by Enterobacter_ludwigii_UW5__.RAST.CDS.3298.
- Water + Phosphatidylglycerophosphate (dihexadecanoyl, n-C16:0) -> Phosphatidylglycerol (dihexadecanoyl, n-C16:0) + hydrogenphosphate in the cytosol. phosphatidylglycerol phosphate phosphatase (n-C16:0) (EC 3.1.3.27), encoded by Enterobacter_ludwigii_UW5__.RAST.CDS.2944.
- CDP-1,2-dihexadecanoylglycerol + L-serine -> CMP + proton + phosphatidylserine (dihexadecanoyl, n-C16:0) in the cytosol. Phosphatidylserine syntase (n-C16:0) (EC 2.7.8.8), encoded by Enterobacter_ludwigii_UW5__.RAST.CDS.3913.
- proton + phosphatidylserine (dihexadecanoyl, n-C16:0) -> Carbon dioxide + phosphatidylethanolamine (dihexadecanoyl, n-C16:0) in the cytosol. Phosphatidylserine decarboxylase (n-C16:0) (EC 4.1.1.65), encoded by Enterobacter_ludwigii_UW5__.RAST.CDS.769.
- 1-hexadecanoyl-sn-glycerol 3-phosphate + Palmitoyl-ACP (n-C16:0ACP) -> acyl carrier protein + 1,2-dihexadecanoyl-sn-glycerol 3-phosphate in the cytosol. 1-hexadecanoyl-sn-glycerol 3-phosphate O-acyltransferase (n-C16:0) (EC 2.3.1.51), encoded by Enterobacter_ludwigii_UW5__.RAST.CDS.4332.
- 1-hexadecanoyl-sn-glycerol 3-phosphate + Water -> Glycerol 3-phosphate + proton + Hexadecanoate (n-C16:0) in the cytosol. Lysophospholipase L1 (2-acylglycerophosphotidate, n-C16:0) (EC 3.1.1.5), encoded by Enterobacter_ludwigii_UW5__.RAST.CDS.3417 or Enterobacter_ludwigii_UW5__.RAST.CDS.222.
- Glycerol 3-phosphate + cis-hexadec-9-enoyl-[acyl-carrier protein] (n-C16:1) -> 1-hexadec-9-enoyl-sn-glycerol 3-phosphate + acyl carrier protein in the cytosol. glycerol-3-phosphate acyltransferase (C16:1) (EC 2.3.1.15), encoded by Enterobacter_ludwigii_UW5__.RAST.CDS.664 or (Enterobacter_ludwigii_UW5__.RAST.CDS.4368 and Enterobacter_ludwigii_UW5__.RAST.CDS.2147).
- 1-hexadec-9-enoyl-sn-glycerol 3-phosphate + cis-hexadec-9-enoyl-[acyl-carrier protein] (n-C16:1) -> acyl carrier protein + 1,2-dihexadec-9-enoyl-sn-glycerol 3-phosphate in the cytosol. 1-hexadec-7-enoyl-sn-glycerol 3-phosphate O-acyltransferase (n-C16:1) (EC 2.3.1.51), encoded by Enterobacter_ludwigii_UW5__.RAST.CDS.4332.
- CTP + proton + 1,2-dihexadec-9-enoyl-sn-glycerol 3-phosphate -> CDP-1,2-dihexadec-9-enoylglycerol + Diphosphate in the cytosol. CDP-diacylglycerol synthetase (n-C16:1) (EC 2.7.7.41), encoded by Enterobacter_ludwigii_UW5__.RAST.CDS.1183.
- CDP-1,2-dihexadec-9-enoylglycerol + Water -> CMP + 2 proton + 1,2-dihexadec-9-enoyl-sn-glycerol 3-phosphate in the cytosol. CDP-Diacylglycerol pyrophostatase (n-C16:1) (EC 3.6.1.26), encoded by Enterobacter_ludwigii_UW5__.RAST.CDS.309.
- CDP-1,2-dihexadec-9-enoylglycerol + Glycerol 3-phosphate -> CMP + proton + Phosphatidylglycerophosphate (dihexadec-9-enoyl, n-C16:1) in the cytosol. Phosphatidylglycerol synthase (n-C16:1) (EC 2.7.8.5), encoded by Enterobacter_ludwigii_UW5__.RAST.CDS.3298.
- Water + Phosphatidylglycerophosphate (dihexadec-9-enoyl, n-C16:1) -> Phosphatidylglycerol (dihexadec-9-enoyl, n-C16:1) + hydrogenphosphate in the cytosol. phosphatidylglycerol phosphate phosphatase (n-C16:1) (EC 3.1.3.27), encoded by Enterobacter_ludwigii_UW5__.RAST.CDS.2944.
- CDP-1,2-dihexadec-9-enoylglycerol + L-serine -> CMP + proton + phosphatidylserine (dihexadec-9-enoyl, n-C16:1) in the cytosol. Phosphatidylserine syntase (n-C16:1) (EC 2.7.8.8), encoded by Enterobacter_ludwigii_UW5__.RAST.CDS.3913.
- proton + phosphatidylserine (dihexadec-9-enoyl, n-C16:1) -> Carbon dioxide + phosphatidylethanolamine (dihexadec-9enoyl, n-C16:1) in the cytosol. Phosphatidylserine decarboxylase (n-C16:1) (EC 4.1.1.65), encoded by Enterobacter_ludwigii_UW5__.RAST.CDS.769.
- 1-hexadec-9-enoyl-sn-glycerol 3-phosphate + Water -> Glycerol 3-phosphate + proton + Hexadecenoate (n-C16:1) in the cytosol. Lysophospholipase L1 (2-acylglycerophosphotidate, n-C16:1) (EC 3.1.1.5), encoded by Enterobacter_ludwigii_UW5__.RAST.CDS.3417 or Enterobacter_ludwigii_UW5__.RAST.CDS.222.
- Glycerol 3-phosphate + Octadecanoyl-ACP (n-C18:0ACP) -> 1-octadecanoyl-sn-glycerol 3-phosphate + acyl carrier protein in the cytosol. glycerol-3-phosphate acyltransferase (C18:0) (EC 2.3.1.15), encoded by Enterobacter_ludwigii_UW5__.RAST.CDS.664 or (Enterobacter_ludwigii_UW5__.RAST.CDS.2147 and Enterobacter_ludwigii_UW5__.RAST.CDS.4368).
- 1-octadecanoyl-sn-glycerol 3-phosphate + Stearoyl-CoA (n-C18:0CoA) -> Coenzyme A + 1,2-dioctadecanoyl-sn-glycerol 3-phosphate in the cytosol. stearoyl-1-acylglycerol-3-phosphate O-acyltransferase (EC 2.3.1.51), encoded by Enterobacter_ludwigii_UW5__.RAST.CDS.4332.
- CTP + proton + 1,2-dioctadecanoyl-sn-glycerol 3-phosphate -> CDP-1,2-dioctadecanoylglycerol + Diphosphate in the cytosol. CDP-diacylglycerol synthetase (n-C18:0) (EC 2.7.7.41), encoded by Enterobacter_ludwigii_UW5__.RAST.CDS.1183.
- CDP-1,2-dioctadecanoylglycerol + Water -> CMP + 2 proton + 1,2-dioctadecanoyl-sn-glycerol 3-phosphate in the cytosol. CDP-Diacylglycerol pyrophostatase (n-C18:0) (EC 3.6.1.26), encoded by Enterobacter_ludwigii_UW5__.RAST.CDS.309.
- CDP-1,2-dioctadecanoylglycerol + Glycerol 3-phosphate -> CMP + proton + Phosphatidylglycerophosphate (dioctadecanoyl, n-C18:0) in the cytosol. Phosphatidylglycerol synthase (n-C18:0) (EC 2.7.8.5), encoded by Enterobacter_ludwigii_UW5__.RAST.CDS.3298.
- Water + Phosphatidylglycerophosphate (dioctadecanoyl, n-C18:0) -> Phosphatidylglycerol (dioctadecanoyl, n-C18:0) + hydrogenphosphate in the cytosol. phosphatidylglycerol phosphate phosphatase (n-C18:0) (EC 3.1.3.27), encoded by Enterobacter_ludwigii_UW5__.RAST.CDS.2944.
- CDP-1,2-dioctadecanoylglycerol + L-serine -> CMP + proton + phosphatidylserine (dioctadecanoyl, n-C18:0) in the cytosol. Phosphatidylserine syntase (n-C18:0) (EC 2.7.8.8), encoded by Enterobacter_ludwigii_UW5__.RAST.CDS.3913.
- proton + phosphatidylserine (dioctadecanoyl, n-C18:0) -> Carbon dioxide + phosphatidylethanolamine (dioctadecanoyl, n-C18:0) in the cytosol. Phosphatidylserine decarboxylase (n-C18:0) (EC 4.1.1.65), encoded by Enterobacter_ludwigii_UW5__.RAST.CDS.769.
- 1-octadecanoyl-sn-glycerol 3-phosphate + Octadecanoyl-ACP (n-C18:0ACP) -> acyl carrier protein + 1,2-dioctadecanoyl-sn-glycerol 3-phosphate in the cytosol. 1-octadecanoyl-sn-glycerol 3-phosphate O-acyltransferase (n-C18:0) (EC 2.3.1.51), encoded by Enterobacter_ludwigii_UW5__.RAST.CDS.4332.
- 1-octadecanoyl-sn-glycerol 3-phosphate + Water -> Glycerol 3-phosphate + proton + octadecanoate (n-C18:0) in the cytosol. Lysophospholipase L1 (2-acylglycerophosphotidate, n-C18:0) (EC 3.1.1.5), encoded by Enterobacter_ludwigii_UW5__.RAST.CDS.3417 or Enterobacter_ludwigii_UW5__.RAST.CDS.222.
- Glycerol 3-phosphate + cis-octadec-11-enoyl-[acyl-carrier protein] (n-C18:1) -> 1-octadec-11-enoyl-sn-glycerol 3-phosphate + acyl carrier protein in the cytosol. glycerol-3-phosphate acyltransferase (C18:1) (EC 2.3.1.15), encoded by Enterobacter_ludwigii_UW5__.RAST.CDS.664 or (Enterobacter_ludwigii_UW5__.RAST.CDS.4368 and Enterobacter_ludwigii_UW5__.RAST.CDS.2147).
- 1-octadec-11-enoyl-sn-glycerol 3-phosphate + cis-octadec-11-enoyl-[acyl-carrier protein] (n-C18:1) -> acyl carrier protein + 1,2-dioctadec-11-enoyl-sn-glycerol 3-phosphate in the cytosol. 1-octadec-7-enoyl-sn-glycerol 3-phosphate O-acyltransferase (n-C18:1) (EC 2.3.1.51), encoded by Enterobacter_ludwigii_UW5__.RAST.CDS.4332.
- CTP + proton + 1,2-dioctadec-11-enoyl-sn-glycerol 3-phosphate -> CDP-1,2-dioctadec-11-enoylglycerol + Diphosphate in the cytosol. CDP-diacylglycerol synthetase (n-C18:1) (EC 2.7.7.41), encoded by Enterobacter_ludwigii_UW5__.RAST.CDS.1183.
- CDP-1,2-dioctadec-11-enoylglycerol + Water -> CMP + 2 proton + 1,2-dioctadec-11-enoyl-sn-glycerol 3-phosphate in the cytosol. CDP-Diacylglycerol pyrophostatase (n-C18:1) (EC 3.6.1.26), encoded by Enterobacter_ludwigii_UW5__.RAST.CDS.309.
- CDP-1,2-dioctadec-11-enoylglycerol + Glycerol 3-phosphate -> CMP + proton + Phosphatidylglycerophosphate (dioctadec-11-enoyl, n-C18:1) in the cytosol. Phosphatidylglycerol synthase (n-C18:1) (EC 2.7.8.5), encoded by Enterobacter_ludwigii_UW5__.RAST.CDS.3298.
- Water + Phosphatidylglycerophosphate (dioctadec-11-enoyl, n-C18:1) -> Phosphatidylglycerol (dioctadec-11-enoyl, n-C18:1) + hydrogenphosphate in the cytosol. phosphatidylglycerol phosphate phosphatase (n-C18:1) (EC 3.1.3.27), encoded by Enterobacter_ludwigii_UW5__.RAST.CDS.2944.
- CDP-1,2-dioctadec-11-enoylglycerol + L-serine -> CMP + proton + phosphatidylserine (dioctadec-11-enoyl, n-C18:1) in the cytosol. Phosphatidylserine syntase (n-C18:1) (EC 2.7.8.8), encoded by Enterobacter_ludwigii_UW5__.RAST.CDS.3913.
- proton + phosphatidylserine (dioctadec-11-enoyl, n-C18:1) -> Carbon dioxide + phosphatidylethanolamine (dioctadec-11-enoyl, n-C18:1) in the cytosol. Phosphatidylserine decarboxylase (n-C18:1) (EC 4.1.1.65), encoded by Enterobacter_ludwigii_UW5__.RAST.CDS.769.
- 1-octadec-11-enoyl-sn-glycerol 3-phosphate + Water -> Glycerol 3-phosphate + proton + octadecenoate (n-C18:1) in the cytosol. Lysophospholipase L1 (2-acylglycerophosphotidate, n-C18:1) (EC 3.1.1.5), encoded by Enterobacter_ludwigii_UW5__.RAST.CDS.3417 or Enterobacter_ludwigii_UW5__.RAST.CDS.222.
- fa4coa,Anteiso-C15:0 CoA Anteisopentadecanoyl-CoA + Glycerol 3-phosphate + proton -> 1-anteisopentadecanoyl-sn-glycerol 3-phosphate (12-methyl-tetradecanoyl, anteiso-C15) + Coenzyme A in the cytosol. anteisopentadecanoyl-glycerol-3-phosphate O-acyltransferase (EC 2.3.1.15), encoded by Enterobacter_ludwigii_UW5__.RAST.CDS.664 or (Enterobacter_ludwigii_UW5__.RAST.CDS.4368 and Enterobacter_ludwigii_UW5__.RAST.CDS.2147).
- 1-anteisopentadecanoyl-sn-glycerol 3-phosphate (12-methyl-tetradecanoyl, anteiso-C15) + fa4coa,Anteiso-C15:0 CoA Anteisopentadecanoyl-CoA -> Coenzyme A + proton + 1,2-dianteisopentadecanoyl-sn-glycerol 3-phosphate (12-methyl-tetradecanoyl, anteiso-C15) in the cytosol. anteisopentadecanoyl-1-acylglycerol-3-phosphate O-acyltransferase (EC 2.3.1.51), encoded by Enterobacter_ludwigii_UW5__.RAST.CDS.4332.
- CTP + proton + 1,2-dianteisopentadecanoyl-sn-glycerol 3-phosphate (12-methyl-tetradecanoyl, anteiso-C15) -> CDP-1,2-dianteisopentadecanoylglycerol (12-methyl-tetradecanoyl, anteiso-C15) + Diphosphate in the cytosol. anteisopentadecanoyl-phosphatidate cytidylyltransferase (EC 2.7.7.41), encoded by Enterobacter_ludwigii_UW5__.RAST.CDS.1183.
- CDP-1,2-dianteisopentadecanoylglycerol (12-methyl-tetradecanoyl, anteiso-C15) + Glycerol 3-phosphate -> CMP + proton + Phosphatidylglycerophosphate (12-methyl-tetradecanoyl, anteiso-C15) in the cytosol. anteisopentadecanoyl-CDPdiacylglycerolsn-glycerol-3-phosphate 3-phosphatidyltransferase (EC 2.7.8.5), encoded by Enterobacter_ludwigii_UW5__.RAST.CDS.3298.
- Water + Phosphatidylglycerophosphate (12-methyl-tetradecanoyl, anteiso-C15) -> Phosphatidylglycerol (12-methyl-tetradecanoyl, anteiso-C15) + hydrogenphosphate in the cytosol. anteisopentadecanoyl-Phosphatidylglycerophosphate phosphohydrolase (EC 3.1.3.27), encoded by Enterobacter_ludwigii_UW5__.RAST.CDS.2944.
- CDP-1,2-dianteisopentadecanoylglycerol (12-methyl-tetradecanoyl, anteiso-C15) + L-serine -> CMP + proton + Phosphatidylserine (12-methyl-tetradecanoyl, anteiso-C15) in the cytosol. anteisopentadecanoyl-CDPdiacylglycerol-serine O-phosphatidyltransferase (EC 2.7.8.8), encoded by Enterobacter_ludwigii_UW5__.RAST.CDS.3913.
- proton + Phosphatidylserine (12-methyl-tetradecanoyl, anteiso-C15) -> Carbon dioxide + Phosphatidylethanolamine (12-methyl-tetradecanoyl, anteiso-C15) in the cytosol. anteisopentadecanoyl-phosphatidylserine decarboxylase (EC 4.1.1.65), encoded by Enterobacter_ludwigii_UW5__.RAST.CDS.769.
- fa12coa,Anteiso-C17:0 CoA Anteisoheptadecanoyl-CoA + Glycerol 3-phosphate -> 1-anteisoheptadecanoyl-sn-glycerol 3-phosphate (14-methyl-hexadecanoyl, anteiso-C17) + Coenzyme A in the cytosol. anteisoheptadecanoyl-glycerol-3-phosphate O-acyltransferase (EC 2.3.1.15), encoded by Enterobacter_ludwigii_UW5__.RAST.CDS.664 or (Enterobacter_ludwigii_UW5__.RAST.CDS.2147 and Enterobacter_ludwigii_UW5__.RAST.CDS.4368).
- 1-anteisoheptadecanoyl-sn-glycerol 3-phosphate (14-methyl-hexadecanoyl, anteiso-C17) + fa12coa,Anteiso-C17:0 CoA Anteisoheptadecanoyl-CoA -> Coenzyme A + 1,2-dianteisoheptadecanoyl-sn-glycerol 3-phosphate (14-methyl-hexadecanoyl, anteiso-C17) in the cytosol. anteisoheptadecanoyl-1-acylglycerol-3-phosphate O-acyltransferase (EC 2.3.1.51), encoded by Enterobacter_ludwigii_UW5__.RAST.CDS.4332.
- CTP + proton + 1,2-dianteisoheptadecanoyl-sn-glycerol 3-phosphate (14-methyl-hexadecanoyl, anteiso-C17) -> CDP-1,2-dianteisoheptadecanoylglycerol (14-methyl-hexadecanoyl, anteiso-C17) + Diphosphate in the cytosol. anteisoheptadecanoyl-phosphatidate cytidylyltransferase (EC 2.7.7.41), encoded by Enterobacter_ludwigii_UW5__.RAST.CDS.1183.

Subsystem: Glycerophospholipid metabolism